Pathway: Carbon fixation pathways in prokaryotes - Phormidium yuhuli
KEGG pathway pyh00720
Organism: Phormidium yuhuli (Prokaryotes > Bacteria > Cyanobacteriota > Phormidium)
Derived from the reference map by orthology, which does not show that the pathway is active here.
Only part of this genome's gene assignments is listed here.
Class: Metabolism > Energy metabolism

## Reductive citrate cycle (Arnon-Buchanan cycle) (module M00173, partly present)
(1) Acetyl-CoA => Pyruvate. 2 Reduced ferredoxin + Acetyl-CoA + CO2 + 2 H+ <=> 2 Oxidized ferredoxin + Pyruvate + CoA (R01196, EC 1.2.7.1). Catalysed by pyruvate-ferredoxin/flavodoxin oxidoreductase: nifJ (NEA10_02710). Alternatively: Pyruvate + CoA + Oxidized flavodoxin <=> Acetyl-CoA + CO2 + Reduced flavodoxin (R10866, EC 1.2.8.1). Catalysed by pyruvate-ferredoxin/flavodoxin oxidoreductase: nifJ.
(2) Pyruvate => Phosphoenolpyruvate. ATP + Pyruvate + H2O <=> AMP + Phosphoenolpyruvate + Orthophosphate (R00199, EC 2.7.9.2). Catalysed by pyruvate, water dikinase: NEA10_12310, ppsA (NEA10_14645).
(3) Phosphoenolpyruvate => Oxaloacetate. Orthophosphate + Oxaloacetate <=> H2O + Phosphoenolpyruvate + CO2 (R00345, EC 4.1.1.31). Catalysed by phosphoenolpyruvate carboxylase: ppc (NEA10_01140).
(4) Oxaloacetate => (S)-Malate. (S)-Malate + NAD+ <=> Oxaloacetate + NADH + H+ (R00342, EC 1.1.1.37). Catalysed by malate dehydrogenase: mdh (NEA10_10775).
(5) (S)-Malate <=> Fumarate. (S)-Malate <=> Fumarate + H2O (R01082, EC 4.2.1.2). Catalysed by fumarate hydratase, class II: NEA10_02255.
(6) Fumarate <=> Succinate. Quinone + Succinate <=> Hydroquinone + Fumarate (R02164, EC 1.3.5.1). Catalysed by succinate dehydrogenase flavoprotein subunit: NEA10_04485; succinate dehydrogenase iron-sulfur subunit: NEA10_05570.
(7) Succinate => Succinyl-CoA. ATP + Succinate + CoA <=> ADP + Orthophosphate + Succinyl-CoA (R00405, EC 6.2.1.5). Catalysed by succinyl-CoA synthetase alpha subunit: NEA10_15995; succinyl-CoA synthetase beta subunit: NEA10_16000.
(8) Succinyl-CoA => 2-Oxoglutarate. Reaction R01197.
(9) 2-Oxoglutarate => Isocitrate. Isocitrate + NADP+ <=> 2-Oxoglutarate + CO2 + NADPH + H+ (R00267, EC 1.1.1.42). Catalysed by isocitrate dehydrogenase: NEA10_06520.
(10) Isocitrate => cis-Aconitate. Isocitrate <=> cis-Aconitate + H2O (R01900, EC 4.2.1.3). Catalysed by aconitate hydratase 2 / 2-methylisocitrate dehydratase: acnB (NEA10_08070).
(11) cis-Aconitate => Citrate. Citrate <=> cis-Aconitate + H2O (R01325, EC 4.2.1.3). Catalysed by aconitate hydratase 2 / 2-methylisocitrate dehydratase: acnB.
(12) Citrate => (3S)-Citryl-CoA. Reaction R01322.
(13) (3S)-Citryl-CoA => Oxaloacetate + Acetyl-CoA. Reaction R00354.

## Further reactions
  Acetyl-CoA => Malonyl-CoA. ATP + Acetyl-CoA + HCO3- <=> ADP + Orthophosphate + Malonyl-CoA (R00742, EC 6.4.1.2). Catalysed by acetyl-CoA carboxylase, biotin carboxylase subunit: accC (NEA10_14485); acetyl-CoA carboxylase carboxyl transferase subunit alpha: accA (NEA10_04675); acetyl-CoA carboxylase carboxyl transferase subunit beta: accD (NEA10_06705); acetyl-CoA carboxylase biotin carboxyl carrier protein: accB (NEA10_14155).
  10-Formyltetrahydrofolate => 5,10-Methenyltetrahydrofolate. 5,10-Methenyltetrahydrofolate + H2O <=> 10-Formyltetrahydrofolate + H+ (R01655, EC 3.5.4.9). Catalysed by methylenetetrahydrofolate dehydrogenase (NADP+) / methenyltetrahydrofolate cyclohydrolase: folD (NEA10_00855).
  5,10-Methenyltetrahydrofolate => 5,10-Methylenetetrahydrofolate. 5,10-Methylenetetrahydrofolate + NADP+ <=> 5,10-Methenyltetrahydrofolate + NADPH (R01220, EC 1.5.1.5). Catalysed by methylenetetrahydrofolate dehydrogenase (NADP+) / methenyltetrahydrofolate cyclohydrolase: folD.
  5,10-Methylenetetrahydrofolate => 5-Methyltetrahydrofolate. 5-Methyltetrahydrofolate + NAD+ <=> 5,10-Methylenetetrahydrofolate + NADH + H+ (R07168, EC 1.5.1.54). Catalysed by methylenetetrahydrofolate reductase (NADH): NEA10_01475.
  Acetyl phosphate <=> Acetate. ATP + Acetate <=> ADP + Acetyl phosphate (R00315, EC 2.7.2.1). Catalysed by acetate kinase: NEA10_14070.
  Acetate => Acetyl-CoA. ATP + Acetate + CoA <=> AMP + Diphosphate + Acetyl-CoA (R00235, EC 6.2.1.1). Catalysed by acetyl-CoA synthetase: acs (NEA10_00140).
